Solanum_lycopersicum_SEED_model (samseaver/Plant_Metabolomics_Chapter): C4 photosynthetic carbon assimilation cycle, PEPCK type
Organism: Solanum lycopersicum
3 reactions.
The model file names no subsystems; reactions are grouped by the subsystem or pathway that their identifiers have in BiGG, VMH, KEGG or MetaCyc, so a group may be only a fragment of its pathway.

reaction | equation | compartment | EC | gene rule | PMID
transport of PEP d0 | Phosphoenolpyruvate [stroma_0] <=> Phosphoenolpyruvate [cytosol_0] | several | - | unknown gene | -
transport of PEP m0 | Phosphoenolpyruvate [mitochondria_0] <=> Phosphoenolpyruvate [cytosol_0] | several | - | unknown gene | -
transport of PEP x0 | Phosphoenolpyruvate [peroxisome_0] <=> Phosphoenolpyruvate [cytosol_0] | several | - | unknown gene | -